Vitamin B2 metabolism in Prevotellaceae bacterium Marseille P2826
Subsystem of AGORA2 Prevotellaceae bacterium Marseille P2826, a genome-scale metabolic model of Prevotellaceae bacterium Marseille P2826, version 2.01. It holds 10 reactions and 10 genes.
Reactions are grouped by the subsystem they have in other AGORA2 strains.

reaction | equation | compartment | EC | gene rule | PMID
DB4PS: 3,4-Dihydroxy-2-butanone-4-phosphate synthase | D-ribulose 5-phosphate(2-) → 3,4-dihydroxy-2-butanone 4-phosphate + Formate + H+ | cytoplasm | 4.1.99.12 | BQ2633_RS09365 | -
RBFSa: riboflavin synthase | 4-(1-D-Ribitylamino)-5-aminouracil + 3,4-dihydroxy-2-butanone 4-phosphate → 6,7-Dimethyl-8-(1-D-ribityl)lumazine + 2 H2O + phosphate | cytoplasm | 2.5.1.9 | BQ2633_RS02350 | -
RBFSb: riboflavin synthase | 2 6,7-Dimethyl-8-(1-D-ribityl)lumazine → 4-(1-D-Ribitylamino)-5-aminouracil + Riboflavin | cytoplasm | 2.5.1.9 | BQ2633_RS00900 | -
RBFK: Riboflavin Kinase | ATP + Riboflavin → ADP + FMN + H+ | cytoplasm | 2.7.1.26 | BQ2633_RS05235 | -
FMNAT: FMN Adenylyltransferase | ATP + FMN + H+ → FAD + Diphosphate | cytoplasm | 2.7.7.2 | BQ2633_RS05235 | -
GTPCII: GTP cyclohydrolase II | GTP + 3 H2O → 2,5-Diamino-6-hydroxy-4-(5-phosphoribosylamino)-pyrimidine + Formate + 2 H+ + Diphosphate | cytoplasm | 3.5.4.25 | BQ2633_RS09365 | -
DHPPDA: diaminohydroxyphosphoribosylaminopyrimidine deaminase | 2,5-Diamino-6-hydroxy-4-(5-phosphoribosylamino)-pyrimidine + H2O + H+ → 5-Amino-6-(5-phosphoribosylamino)uracil + Ammonium | cytoplasm | 3.5.4.26 | BQ2633_RS08585 | -
APRAUR: 5-amino-6-(5-phosphoribosylamino)uracil reductase | 5-Amino-6-(5-phosphoribosylamino)uracil + H+ + NADPH → 5-Amino-6-(5-phosphoribitylamino)uracil + NADP+ | cytoplasm | 1.1.1.193 | BQ2633_RS08585 | -
GTPDPK: GTP diphosphokinase | ATP + GTP → AMP + Guanosine 3-diphosphate 5-triphosphate + H+ | cytoplasm | 2.7.6.5 | BQ2633_RS03805 or BQ2633_RS08355 or BQ2633_RS10055 | -
NTD5_a: 5-Nucleotidase (dTMP) | H2O + NMN → phosphate + N-Ribosylnicotinamide | cytoplasm | 3.1.3.35, 3.1.3.5, 3.1.3.89 | BQ2633_RS01265 or BQ2633_RS10185 | -

Genes: BQ2633_RS08585, BQ2633_RS09365, BQ2633_RS05235, BQ2633_RS03805, BQ2633_RS08355, BQ2633_RS10055, BQ2633_RS01265, BQ2633_RS10185, BQ2633_RS02350, BQ2633_RS00900